# Purine metabolism - Candidatus Parvibacillus calidus
KEGG pathway pcau00230
Organism: Candidatus Parvibacillus calidus (Prokaryotes > Bacteria > Bacteroidota > Parvibacillus)
Genes are placed on KEGG's reference pathway by orthology. The organism may not use every step.
Only part of this genome's gene assignments is listed here.
Class: Metabolism > Nucleotide metabolism

De novo purine biosynthesis, PRPP + glutamine => IMP (module M00048, complete in this genome)
1. 5-Phospho-alpha-D-ribose 1-diphosphate + L-Glutamine => 5-Phosphoribosylamine. 5-Phosphoribosylamine + Diphosphate + L-Glutamate <=> L-Glutamine + 5-Phospho-alpha-D-ribose 1-diphosphate + H2O (R01072, EC 2.4.2.14). Catalysed by amidophosphoribosyltransferase: HWD63_10185.
2. 5-Phosphoribosylamine => 5'-Phosphoribosylglycinamide. ATP + 5-Phosphoribosylamine + Glycine <=> ADP + Orthophosphate + 5'-Phosphoribosylglycinamide (R04144, EC 6.3.4.13). Catalysed by phosphoribosylamine---glycine ligase: purD (HWD63_12805).
3. 5'-Phosphoribosylglycinamide => 5'-Phosphoribosyl-N-formylglycinamide. Reaction R04325 or R06974.
4. 5'-Phosphoribosyl-N-formylglycinamide => 2-(Formamido)-N1-(5'-phosphoribosyl)acetamidine. ATP + 5'-Phosphoribosyl-N-formylglycinamide + L-Glutamine + H2O <=> ADP + Orthophosphate + 2-(Formamido)-N1-(5'-phosphoribosyl)acetamidine + L-Glutamate (R04463, EC 6.3.5.3). Catalysed by phosphoribosylformylglycinamidine synthase: purL (HWD63_00955).
5. 2-(Formamido)-N1-(5'-phosphoribosyl)acetamidine => Aminoimidazole ribotide. Reaction R04208.
6. Aminoimidazole ribotide => 5-Carboxyamino-1-(5-phospho-D-ribosyl)imidazole. Reaction R07404.
7. 5-Carboxyamino-1-(5-phospho-D-ribosyl)imidazole <=> 1-(5-Phospho-D-ribosyl)-5-amino-4-imidazolecarboxylate (R07405, EC 5.4.99.18). Catalysed by 5-(carboxyamino)imidazole ribonucleotide mutase: purE (HWD63_07870).
8. 1-(5-Phospho-D-ribosyl)-5-amino-4-imidazolecarboxylate <=> 1-(5'-Phosphoribosyl)-5-amino-4-(N-succinocarboxamide)-imidazole. Reaction R04591.
9. 1-(5'-Phosphoribosyl)-5-amino-4-(N-succinocarboxamide)-imidazole <=> 1-(5'-Phosphoribosyl)-5-amino-4-imidazolecarboxamide. 1-(5'-Phosphoribosyl)-5-amino-4-(N-succinocarboxamide)-imidazole <=> Fumarate + 1-(5'-Phosphoribosyl)-5-amino-4-imidazolecarboxamide (R04559, EC 4.3.2.2). Catalysed by adenylosuccinate lyase: purB (HWD63_12260).
10. 1-(5'-Phosphoribosyl)-5-amino-4-imidazolecarboxamide => 1-(5'-Phosphoribosyl)-5-formamido-4-imidazolecarboxamide. 10-Formyltetrahydrofolate + 1-(5'-Phosphoribosyl)-5-amino-4-imidazolecarboxamide <=> Tetrahydrofolate + 1-(5'-Phosphoribosyl)-5-formamido-4-imidazolecarboxamide (R04560, EC 2.1.2.3). Catalysed by phosphoribosylaminoimidazolecarboxamide formyltransferase / IMP cyclohydrolase: purH (HWD63_05865).
11. 1-(5'-Phosphoribosyl)-5-formamido-4-imidazolecarboxamide <=> IMP. IMP + H2O <=> 1-(5'-Phosphoribosyl)-5-formamido-4-imidazolecarboxamide (R01127, EC 3.5.4.10). Catalysed by phosphoribosylaminoimidazolecarboxamide formyltransferase / IMP cyclohydrolase: purH.

Guanine ribonucleotide biosynthesis, IMP => GDP,GTP (module M00050, partly present)
1. IMP => Xanthosine 5'-phosphate. IMP + NAD+ + H2O <=> Xanthosine 5'-phosphate + NADH + H+ (R01130, EC 1.1.1.205). Catalysed by IMP dehydrogenase: guaB (HWD63_05135).
2. Xanthosine 5'-phosphate => GMP. ATP + Xanthosine 5'-phosphate + Ammonia <=> AMP + Diphosphate + GMP (R01230, EC 6.3.5.2). Catalysed by GMP synthase (glutamine-hydrolysing): guaA (HWD63_07945). Alternatively: ATP + Xanthosine 5'-phosphate + L-Glutamine + H2O <=> AMP + Diphosphate + GMP + L-Glutamate (R01231, EC 6.3.5.2). Catalysed by GMP synthase (glutamine-hydrolysing): guaA.
3. GMP <=> GDP. ATP + GMP <=> ADP + GDP (R00332, EC 2.7.4.8). Catalysed by guanylate kinase: gmk (HWD63_03230).
4. GDP <=> GTP. Reaction R00330.

Guanine ribonucleotide degradation, GMP => Urate (module M00959, partly present)
1. GMP => Guanosine. GMP + H2O <=> Guanosine + Orthophosphate (R01227, EC 3.1.3.5). Catalysed by 5'/3'-nucleotidase: surE (HWD63_15390).
2. Guanosine <=> Guanine. Guanosine + Orthophosphate <=> Guanine + alpha-D-Ribose 1-phosphate (R02147, EC 2.4.2.1). Catalysed by purine-nucleoside phosphorylase: HWD63_06895.
3. Guanine => Xanthine. Guanine + H2O <=> Xanthine + Ammonia (R01676, EC 3.5.4.3). Catalysed by guanine deaminase: HWD63_10685.
4. Xanthine => Urate. Reaction R02103 or R02107.

Further reactions
  IMP => Inosine. IMP + H2O <=> Inosine + Orthophosphate (R01126, EC 3.1.3.5). Catalysed by 5'/3'-nucleotidase: surE.
  AMP => Adenosine. AMP + H2O <=> Adenosine + Orthophosphate (R00183, EC 3.1.3.5). Catalysed by 5'/3'-nucleotidase: surE.
  Inosine <=> Hypoxanthine. Inosine + Orthophosphate <=> Hypoxanthine + alpha-D-Ribose 1-phosphate (R01863, EC 2.4.2.1). Catalysed by purine-nucleoside phosphorylase: HWD63_06895.
  N6-(1,2-Dicarboxyethyl)-AMP => AMP. N6-(1,2-Dicarboxyethyl)-AMP <=> Fumarate + AMP (R01083, EC 4.3.2.2). Catalysed by adenylosuccinate lyase: purB.
  Adenine => Hypoxanthine. Adenine + H2O <=> Hypoxanthine + Ammonia (R01244, EC 3.5.4.2). Catalysed by adenine deaminase: ade (HWD63_10310).
  Hypoxanthine => IMP. IMP + Diphosphate <=> Hypoxanthine + 5-Phospho-alpha-D-ribose 1-diphosphate (R01132, EC 2.4.2.8). Catalysed by hypoxanthine phosphoribosyltransferase: hpt (HWD63_08995).
  Adenine <=> Deoxyadenosine. Deoxyadenosine + Orthophosphate <=> Adenine + 2-Deoxy-D-ribose 1-phosphate (R02557, EC 2.4.2.1). Catalysed by purine-nucleoside phosphorylase: HWD63_06895.
  Deoxyadenosine => dAMP. ATP + Deoxyadenosine <=> ADP + dAMP (R02089, EC 2.7.1.76). Catalysed by deoxyadenosine/deoxycytidine kinase: HWD63_09885.
  dAMP <=> Deoxyadenosine. dAMP + H2O <=> Deoxyadenosine + Orthophosphate (R02088, EC 3.1.3.5). Catalysed by 5'/3'-nucleotidase: surE.
  Deoxyinosine <=> Hypoxanthine. Deoxyinosine + Orthophosphate <=> Hypoxanthine + 2-Deoxy-D-ribose 1-phosphate (R02748, EC 2.4.2.1). Catalysed by purine-nucleoside phosphorylase: HWD63_06895.
  Adenosine <=> Adenine. Adenosine + Orthophosphate <=> Adenine + alpha-D-Ribose 1-phosphate (R01561, EC 2.4.2.1). Catalysed by purine-nucleoside phosphorylase: HWD63_06895.
  Xanthine => Xanthosine 5'-phosphate. Xanthosine 5'-phosphate + Diphosphate <=> Xanthine + 5-Phospho-alpha-D-ribose 1-diphosphate (R02142, EC 2.4.2.8). Catalysed by hypoxanthine phosphoribosyltransferase: hpt.
  Xanthosine 5'-phosphate => Xanthosine. Xanthosine 5'-phosphate + H2O <=> Xanthosine + Orthophosphate (R02719, EC 3.1.3.5). Catalysed by 5'/3'-nucleotidase: surE.
  Xanthosine <=> Xanthine. Xanthosine + Orthophosphate <=> Xanthine + alpha-D-Ribose 1-phosphate (R02297, EC 2.4.2.1). Catalysed by purine-nucleoside phosphorylase: HWD63_06895.
  Guanine => GMP. GMP + Diphosphate <=> Guanine + 5-Phospho-alpha-D-ribose 1-diphosphate (R01229, EC 2.4.2.8). Catalysed by hypoxanthine phosphoribosyltransferase: hpt.
  dGTP => dGMP. dGTP + H2O <=> dGMP + Diphosphate (R01855, EC 3.6.1.-). Catalysed by XTP/dITP diphosphohydrolase: rdgB (HWD63_07165).
  dGMP <=> Deoxyguanosine. dGMP + H2O <=> Deoxyguanosine + Orthophosphate (R01968, EC 3.1.3.5). Catalysed by 5'/3'-nucleotidase: surE.
  dGMP <=> dGDP. ATP + dGMP <=> ADP + dGDP (R02090, EC 2.7.4.8). Catalysed by guanylate kinase: gmk.
  N6-Succino-2-amino-2'-deoxyadenylate => dZMP. N6-Succino-2-amino-2'-deoxyadenylate <=> dZMP + Fumarate (R12851, EC 4.3.2.2). Catalysed by adenylosuccinate lyase: purB.
  dZMP => dZDP. dZMP + ATP <=> dZDP + ADP (R12852, EC 2.7.4.8). Catalysed by guanylate kinase: gmk.
  Deoxyguanosine <=> Guanine. Deoxyguanosine + Orthophosphate <=> Guanine + 2-Deoxy-D-ribose 1-phosphate (R01969, EC 2.4.2.1). Catalysed by purine-nucleoside phosphorylase: HWD63_06895.
  ITP => IMP. ITP + H2O <=> IMP + Diphosphate (R00720, EC 3.6.1.66). Catalysed by XTP/dITP diphosphohydrolase: rdgB.
  XTP => Xanthosine 5'-phosphate. XTP + H2O <=> Xanthosine 5'-phosphate + Diphosphate (R02720, EC 3.6.1.66). Catalysed by XTP/dITP diphosphohydrolase: rdgB.
  dITP => 2'-Deoxyinosine 5'-phosphate. dITP + H2O <=> 2'-Deoxyinosine 5'-phosphate + Diphosphate (R03531, EC 3.6.1.66). Catalysed by XTP/dITP diphosphohydrolase: rdgB.
  3'-AMP => Adenosine. 3'-AMP + H2O <=> Adenosine + Orthophosphate (R01562, EC 3.1.3.6). Catalysed by 5'/3'-nucleotidase: surE.
  Guanosine 3'-phosphate => Guanosine. Guanosine 3'-phosphate + H2O <=> Guanosine + Orthophosphate (R02148, EC 3.1.3.6). Catalysed by 5'/3'-nucleotidase: surE.

Modules complete in this genome
  De novo purine biosynthesis, PRPP + glutamine => IMP (M00048)
  Adenine ribonucleotide biosynthesis, IMP => ADP,ATP (M00049)
